Pentose phosphate pathway in Methanosphaerula palustris E1-9c

Genome GCF_000021965.1 (Euryarchaeota); 1 of 8 orthologous groups present.

- RpiA, Ribose 5-phosphate isomerase A (COG0120; EC 5.3.1.6): MPAL_RS02935 (WP_012617273.1, 237 aa)
Not found in this genome: Zwf (COG0364), Pgl (COG0363), Gnd (COG0362), Rpe (COG0036), RpiB (COG0698), TktA (COG0021), TalB (COG0176)
